Thiamine metabolism - Streptococcus tangpeifui
KEGG pathway stag00730
Organism: Streptococcus tangpeifui (Prokaryotes > Bacteria > Bacilli > Streptococcus)
Genes are placed on KEGG's reference pathway by orthology. The organism may not use every step.
Only part of this genome's gene assignments is listed here.
Class: Metabolism > Metabolism of cofactors and vitamins

Reactions
* Adenylyl-[sulfur-carrier protein] => Thiocarboxy-[sulfur-carrier protein]. [Enzyme]-S-sulfanylcysteine + Adenylyl-[sulfur-carrier protein] + Reduced acceptor <=> AMP + Thiocarboxy-[sulfur-carrier protein] + [Enzyme]-cysteine + Acceptor (R07461, EC 2.8.1.4). Catalysed by tRNA uracil 4-sulfurtransferase: thiI (ACFSN5_05670).
* Thiamin monophosphate => Thiamine. Thiamin monophosphate + H2O <=> Thiamine + Orthophosphate (R02135, EC 3.1.3.100). Catalysed by ribosome biogenesis GTPase / thiamine phosphate phosphatase: rsgA (ACFSN5_01340).
* Thiamine => Thiamin diphosphate. ATP + Thiamine <=> AMP + Thiamin diphosphate (R00619, EC 2.7.6.2). Catalysed by thiamine pyrophosphokinase: ACFSN5_01350.
* Thiamin diphosphate => Thiamin monophosphate. Thiamin diphosphate + H2O <=> Thiamin monophosphate + Orthophosphate (R00615, EC 3.6.1.-). Catalysed by ribosome biogenesis GTPase / thiamine phosphate phosphatase: rsgA.
